Vesicle trafficking > Golgi-ER retrograde trafficking > vesicle tethering
Oryza sativa ssp. indica, MapMan bin assignment (PLAZA 5.0)

Identifier: 22.2.3
Parent bin: Vesicle trafficking > Golgi-ER retrograde trafficking
Child terms with annotated genes: Vesicle trafficking > Golgi-ER retrograde trafficking > vesicle tethering > COG tethering complex (8); Vesicle trafficking > Golgi-ER retrograde trafficking > vesicle tethering > DSL1 tethering complex (4)

Vesicle trafficking > Golgi-ER retrograde trafficking > vesicle tethering > COG tethering complex (8):
OsR498G0613145600.01, OsR498G0102090300.01, OsR498G0816217100.01, OsR498G0203722400.01, OsR498G0510725200.01, OsR498G1221772300.01, OsR498G0305487900.01, OsR498G0307368400.01

Vesicle trafficking > Golgi-ER retrograde trafficking > vesicle tethering > DSL1 tethering complex (4):
- OsR498G1221166500.01
- OsR498G1120320600.01
- OsR498G0714990900.01
- OsR498G0204775600.01
